Organism: Lachnellula hyalina. Proteins placed by automatic annotation (unreviewed entries).

Sub-pathway: CTP from UDP
Step 2 of 2: CTP synthase (glutamine hydrolyzing) (EC 6.3.4.2). Genes: ura7 (LHYA1_G003457, A0A8H8TZS4)
  UTP + L-glutamine + ATP + H2O = CTP + L-glutamate + ADP + phosphate + 2 H(+) [RHEA:26426]

Pathway: CTP biosynthesis via de novo pathway (pyrimidine metabolism) in Lachnellula hyalina.
